# ichthyosis, leukocyte vacuoles, alopecia, and sclerosing cholangitis

Organism: Mus musculus
Source: Rat Genome Database disease ontology annotations
Evidence codes: ISO sequence orthology

Genes annotated directly (1):
- Cldn1 (claudin 1): ISO from CTD; ISO from OMIM; ISO PMID:15521008

Identifier: DOID:9007711
Synonyms: CLDN1-RELATED CONDITION; Ichthyosis-Sclerosing Cholangitis Syndrome; ILVASC; Neonatal Ichthyosis-Sclerosing Cholangitis Syndrome; Nisch syndrome
Parent terms: is a sclerosing cholangitis; is a ichthyosis; is a syndrome; is a leukocyte disease; is a alopecia
